Chorismate biosynthesis in Stappia sediminis

Class: Metabolic intermediate biosynthesis. Proteins placed by automatic annotation (unreviewed entries).

Sub-pathway: chorismate from D-erythrose 4-phosphate and phosphoenolpyruvate
Step 2 of 7: 3-dehydroquinate synthase (EC 4.2.3.4). Genes: aroB (GR183_09040, A0A7X3LU16)
  7-phospho-2-dehydro-3-deoxy-D-arabino-heptonate = 3-dehydroquinate + phosphate [RHEA:21968]
Step 3 of 7: 3-dehydroquinate dehydratase (EC 4.2.1.10). Genes: aroQ (GR183_03385, A0A7X3LRW1), aroQ (GR183_19380, A0A7X3S9N3)
  3-dehydroquinate = 3-dehydroshikimate + H2O [RHEA:21096]
Step 4 of 7: shikimate dehydrogenase (NADP(+)) (EC 1.1.1.25). Genes: aroE (GR183_07820, A0A7X3LTJ3)
  shikimate + NADP(+) = 3-dehydroshikimate + NADPH + H(+) [RHEA:17737]
Step 5 of 7: shikimate kinase (EC 2.7.1.71). Genes: aroK (GR183_09035, A0A7X3LTZ4)
  shikimate + ATP = 3-phosphoshikimate + ADP + H(+) [RHEA:13121]
Step 6 of 7: 3-phosphoshikimate 1-carboxyvinyltransferase (EC 2.5.1.19). Genes: aroA (GR183_17625, A0A7X3S9A3)
  3-phosphoshikimate + phosphoenolpyruvate = 5-O-(1-carboxyvinyl)-3-phosphoshikimate + phosphate [RHEA:21256]
Step 7 of 7: chorismate synthase (EC 4.2.3.5). Genes: aroC (GR183_13990, A0A7X3LVR6)
  5-O-(1-carboxyvinyl)-3-phosphoshikimate = chorismate + phosphate [RHEA:21020]
